Type IVB secretion/DNA transfer system in Intestinibacillus NTUH-41-i26

Genome GCF_032769475.1 (Clostridia); 1 of 7 orthologous groups present.

- DotG, Type IVB secretion/DNA transfer system protein DotG/IcmE, contains pentapeptide repeats (COG1357): RX717_RS12260 (WP_054326402.1, 214 aa)
Not found in this genome: DotC (COG6034), DotD (COG6035), DotE (COG6036), DotF (COG6037), DotH (COG6038), DotN (COG6039)
